Organism: Solanum tuberosum
Source: MapMan bin assignment (Mercator4 v7, UniTato)

Genes assigned to this bin (2):
- Soltu.DM.06G000240
- Soltu.DM.01G025100

MapMan bin: Cell wall organisation > cell surface reactive oxygen homeostasis > bHLH transcription factor *(UPBEAT)
Identifier: 21.9.2
Parent bin: Cell wall organisation > cell surface reactive oxygen homeostasis
